TCP20 targets
Arabidopsis thaliana, PlantRegMap

Transcription factor gene: AT3G27010

Targets with a motif in open or footprinted chromatin (666):
A/N-InvC, AAH, ABCB26, ABCG11, ABCG25, ACHT5, ACP4, ACR9, ACS2, ACYB-2, ADC2, ADT2, AFH1, AGL15, AGO6, AGO9, AGP15, AHL22, AILP1, AIRP2, ALDH3I1, ALN, APG8H, APX1, ARF19,
ARI11, ARK2, ARP4, ASE2, ASG5, ASL9, ASY1, AT-HSFA7B, AT1G01880, AT1G02330, AT1G02660, AT1G04150, AT1G04480, AT1G04990, AT1G05136, AT1G05860, AT1G06002, AT1G07885, AT1G07970, AT1G09176, AT1G09421, AT1G09980, AT1G10280, AT1G10652, AT1G11230,
AT1G11940, AT1G12230, AT1G12423, AT1G12490, AT1G12990, AT1G13830, AT1G13990, AT1G14270, AT1G15480, AT1G15800, AT1G15970, AT1G16250, AT1G16790, AT1G17340, AT1G18820, AT1G19330, AT1G20070, AT1G20880, AT1G23000, AT1G23890, AT1G25480, AT1G25520, AT1G27050, AT1G27290, AT1G27330,
AT1G29640, AT1G29670, AT1G30860, AT1G31410, AT1G31670, AT1G33420, AT1G43810, AT1G48610, AT1G49200, AT1G49210, AT1G50630, AT1G52905, AT1G53039, AT1G54385, AT1G54575, AT1G55630, AT1G55830, AT1G56220, AT1G60080, AT1G60340, AT1G60890, AT1G61165, AT1G61640, AT1G62290, AT1G62301,
AT1G62370, AT1G63340, AT1G63640, AT1G64618, AT1G66290, AT1G67900, AT1G68580, AT1G69000, AT1G69160, AT1G70600, AT1G71110, AT1G71210, AT1G71730, AT1G71740, AT1G72175, AT1G72240, AT1G73430, AT1G74088, AT1G74940, AT1G75070, AT1G76460, AT1G76610, AT1G76870, AT1G77280, AT1G78760,
AT1G78880, AT1G78882, AT1G78890, AT1G79720, AT1G79910, AT1G80130, AT1G80550, AT1G80555, AT1G80831, AT1G80880, AT1G80890, AT2G02410, AT2G18090, AT2G18860, AT2G21780, AT2G23650, AT2G23985, AT2G25260, AT2G25520, AT2G27385, AT2G27750, AT2G28780, AT2G29670, AT2G30000, AT2G30933,
AT2G32200, AT2G32560, AT2G34340, AT2G35880, AT2G36350, AT2G38680, AT2G39240, AT2G39870, AT2G39950, AT2G40130, AT2G40800, AT2G41550, AT2G41770, AT2G41830, AT2G41890, AT2G42100, AT2G42425, AT2G43340, AT2G43370, AT2G45590, AT2G47370, AT2G47890, AT2G47895, AT3G01310, AT3G01450,
AT3G01472, AT3G01560, AT3G01760, AT3G03272, AT3G03460, AT3G03773, AT3G04850, AT3G04855, AT3G06470, AT3G07620, AT3G07690, AT3G08762, AT3G09720, AT3G09730, AT3G10250, AT3G10415, AT3G11830, AT3G12150, AT3G12290, AT3G12685, AT3G14060, AT3G14410, AT3G15220, AT3G15548, AT3G15550,
AT3G17020, AT3G17120, AT3G18640, AT3G18670, AT3G18770, AT3G20280, AT3G21140, AT3G21290, AT3G21300, AT3G21710, AT3G24190, AT3G26430, AT3G27210, AT3G27770, AT3G32940, AT3G44380, AT3G45030, AT3G45040, AT3G45050, AT3G49230, AT3G49480, AT3G50340, AT3G50650, AT3G50651, AT3G50695,
AT3G53440, AT3G53470, AT3G53950, AT3G54804, AT3G56250, AT3G56320, AT3G56330, AT3G56370, AT3G56720, AT3G57810, AT3G57880, AT3G57980, AT3G58730, AT3G61826, AT3G62070, AT3G62220, AT3G62790, AT3G63270, AT4G01330, AT4G01570, AT4G01860, AT4G02800, AT4G08730, AT4G11550, AT4G12050,
AT4G12770, AT4G12780, AT4G14145, AT4G14200, AT4G14350, AT4G17650, AT4G20930, AT4G21910, AT4G24030, AT4G25070, AT4G25260, AT4G25580, AT4G25620, AT4G26120, AT4G26555, AT4G26770, AT4G27852, AT4G28240, AT4G28570, AT4G28915, AT4G29310, AT4G31615, AT4G32030, AT4G33625, AT4G33960,
AT4G34760, AT4G35750, AT4G35880, AT4G36245, AT4G37190, AT4G37440, AT4G38480, AT4G38660, AT4G39360, AT4G39420, AT4G39985, AT5G01030, AT5G01215, AT5G01990, AT5G02450, AT5G02580, AT5G04790, AT5G04800, AT5G04980, AT5G05230, AT5G05480, AT5G06980, AT5G07675, AT5G09430, AT5G09620,
AT5G10740, AT5G10745, AT5G10880, AT5G11250, AT5G14230, AT5G14290, AT5G14590, AT5G14600, AT5G14690, AT5G14790, AT5G16200, AT5G16250, AT5G18590, AT5G19100, AT5G19740, AT5G19930, AT5G19940, AT5G20181, AT5G20430, AT5G21020, AT5G21970, AT5G22315, AT5G22520, AT5G23100, AT5G23200,
AT5G23280, AT5G24610, AT5G24810, AT5G26160, AT5G27920, AT5G38300, AT5G39570, AT5G40700, AT5G40860, AT5G40880, AT5G41670, AT5G41675, AT5G41680, AT5G41774, AT5G41780, AT5G48040, AT5G48650, AT5G49120, AT5G49200, AT5G49210, AT5G51110, AT5G51260, AT5G51440, AT5G52330, AT5G54860,
AT5G54940, AT5G55180, AT5G56460, AT5G56530, AT5G57000, AT5G57300, AT5G57580, AT5G58160, AT5G59020, AT5G61997, AT5G62570, AT5G63180, AT5G63500, AT5G64430, AT5G64780, AT5G64790, AT5G65470, AT5G65620, AT5G66211, AT5G66290, AT5G66590, AT5G66780, AT5G67455, ATHM3, ATLP-1,
ATN1, ATR1, ATRZ-1A, ATSIK, BAC2, BAG7, BBX9, BEE3, BEH4, BES1, BGAL1, BGAL12, BIM2, BIO2, BIP1, BON1, BON2, BOR4, BPEp, BPS2, BRU6, BRX, BRXL1, BT2, BT5,
bZIP42, bZIP48, BZR1, CAD5, CAT8, CB5-D, CCA1, CCoAOMT1, CES, CESA2, CESA6, CFM3A, CHLM, CHR42, CIA2, CIP1, CIPK9, CLE9, CM2, CNGC18, CNGC6, CNGC9, COL9, COP1, COR314-TM2,
cpHsc70-1, CPK28, CPUORF47, CRF6, CRN, CSY3, CXIP2, CYCA1;2, CYP705A32, CYP707A2, CYP86C3, DAC, DAF1, DCP2, DDF1, ddf2, DMS11, DPE1, EBS1, EDR1, EDS16, ELF9, EML4, EPC1, ERS2,
ETL1, EXL3, EXO70A2, EXPB1, EXPB3, EYE, FAD2, FBH3, FBL17, FD1, FEI1, FER, FLA17, FLA18, FLA9, GA3OX4, GAMMA-ADAPTIN 1, GBF2, GBSS1, GFA2, GGH1, GGH2, GID1B, GLCAK, GLR5,
GLY3, GolS2, GOX2, GRF3, GRF9, GRP2B, GSK1, GSTF6, GTE7, HA2, HB-1, HB-3, HB20, HB32, HB6, HCEF1, HEME1, HLL, HSFA3, HY2, HY5, IAA10, IAA12, IAA13, IDD14,
IDD4, INT4, IQD1, KCS4, KIPK, KNAT4, KT1, KUP3, LBD4, LBD41, LCBK2, LCR69, LIN2, LSF1, MAN7, MAP65-1, MAP65-2, MDAR4, MEE49, MEE50, MGP3, MIPS1, MIR159a, MIR166b, MIR408,
MYA1, MYB118, MYB120, NAC001, NAC004, NAC006, NAC019, NAC020, NAC036, NAC044, NAC095, NAC3, NADP-ME2, NAGS2, NCED3, NEF1, NEK4, NET3A, NFU1, NGA1, NGA2, NGA4, NIA1, NIMIN-3, NINJA,
NPSN11, NRAMP5, NUDT16, NUP1, OASA2, OCT5, OFP1, OFP3, OFP4, PAP1, PCME, PERK15, PHT4;5, PHYB, PIL6, PIP1A, PKS2, PMR5, PnsB1, PnsL4, POL, POM1, PPa5, PRA1.G1, PSBTN,
PUR2, RA-5, RAB1A, RABA4C, RAV1, RBL, RBL14, RBP47A, RBP47B, RBR1, RDUF1, RDUF2, RHA2B, RHD3, RHF2A, RMV1, RPK1, RPP13, RPS15, RPT2, RSH3, RTFL15, RWA1, RWP1, SAP,
SBE2.2, SBH2, SCPL49, SERK4, SFC, SIG4, sks3, sks5, SNOR77, SNRK2.10, SNRK2.4, SOS5, SPIK, SPL1, SPL12, SQN, SSL1, STO, STOP1, SUR1, SYN4, SYP123, SYP51, TCL2, TIC,
Tic62, TIL, TIM9, TIP1;3, TIP2;2, TIR1, TOPP5, TPK4, TPPH, TPPI, TPR3, TRM11, TRM15, TRM5, TRM9, TUA5, UBC25, UBP7, UBQ10, UGT71D1, UKL3, UMAMIT47, VAMP721, VEL1, VHP2;2,
VLN1, WAT1, WIP3, WRKY11, WRKY13, WRKY21, WRKY31, WRKY39, WRKY67, XIH, XIK, XLG1, XTH8, YUC8, ZAP1, ZFN2
